Protein lipoylation via endogenous pathway in Drosophila kikkawai

Class: Protein modification. Proteins placed by automatic annotation (unreviewed entries).

Sub-pathway: protein N(6)-(lipoyl)lysine from octanoyl-[acyl-carrier-protein]
Step 1 of 2: lipoyl(octanoyl) transferase (EC 2.3.1.181). Genes: Lipt2 (A0A6P4ITM4)
  octanoyl-[ACP] + L-lysyl-[protein] = N(6)-octanoyl-L-lysyl-[protein] + holo-[ACP] + H(+) [RHEA:17665]
Step 2 of 2: lipoyl synthase (EC 2.8.1.8). Genes: Las (A0A6P4I1U8)
  [[Fe-S] cluster scaffold protein carrying a second [4Fe-4S](2+) cluster] + N(6)-octanoyl-L-lysyl-[protein] + 2 oxidized [2Fe-2S]-[ferredoxin] + 2 S-adenosyl-L-methionine + 4 H(+) = [[Fe-S] cluster scaffold protein] + N(6)-[(R)-dihydrolipoyl]-L-lysyl-[protein] + 4 Fe(3+) + 2 hydrogen sulfide + 2 5'-deoxyadenosine + 2 L-methionine + 2 reduced [2Fe-2S]-[ferredoxin] [RHEA:16585]
